1,6-anhydro-N-acetylmuramate degradation in Acetobacter nitrogenifigens DSM 23921 = NBRC 105050

Class: Amino-sugar metabolism. Proteins placed by automatic annotation (unreviewed entries).

Member: anhydro-N-acetylmuramic acid kinase (EC 2.7.1.170). Genes: anmK (ANI02nite_01140, A0A511X5N4)
  1,6-anhydro-N-acetyl-beta-muramate + ATP + H2O = N-acetyl-D-muramate 6-phosphate + ADP + H(+) [RHEA:24952]
Member: N-acetylmuramic acid 6-phosphate etherase (EC 4.2.1.126). Genes: murQ (ANI02nite_01160, A0A511X5J9)
  N-acetyl-D-muramate 6-phosphate + H2O = N-acetyl-D-glucosamine 6-phosphate + (R)-lactate [RHEA:26410]
